Organism: Corynebacterium silvaticum. Proteins placed by automatic annotation (unreviewed entries).

Sub-pathway: UMP from uracil
Step 1 of 1: uracil phosphoribosyltransferase (EC 2.4.2.9). Genes: upp (CBE74_02840, A0A7Y4LJZ7)
  UMP + diphosphate = 5-phospho-alpha-D-ribose 1-diphosphate + uracil [RHEA:13017]

Pathway: UMP biosynthesis via salvage pathway (pyrimidine metabolism) in Corynebacterium silvaticum.
